Coenzyme metabolism > NAD/NADP biosynthesis > nicotinamide/nicotinate mononucleotide adenylyltransferase
Oryza sativa ssp. indica, MapMan bin assignment (PLAZA 5.0)

Identifier: 7.9.3
Parent bin: Coenzyme metabolism > NAD/NADP biosynthesis

Genes assigned to this bin (1):
- OsR498G0917211800.01
